Organism: Nelumbo nucifera
Source: SacredlotusCyc enzyme list, placed on PMN pathways by enzyme name (computationally predicted pathway/genome database)

Steps:
1. starch + n ATP + n H2O => a 6-phosphogluco-amylopectin + n AMP + n phosphate (EC 2.7.9.4)
   no enzyme is linked to this step in the database
2. a 6-phosphogluco-amylopectin + n ATP + n H2O => a 6-phosphogluco-3-phosphogluco-amylopectin + n AMP + n phosphate (EC 2.7.9.5)
   no enzyme is linked to this step in the database
3. a 6-phosphogluco-3-phosphogluco-amylopectin + n H2O => an exposed unphosphorylated, unbranched malto-oligosaccharide tail on amylopectin + n phosphate (EC 3.1.3)
   enzyme: 6-phosophogluco-3-phosphogluco-starch phosphatase, encoded by LOC104586172
4. a 6-phosphogluco-amylopectin + n H2O => an exposed unphosphorylated, unbranched malto-oligosaccharide tail on amylopectin + n phosphate (EC 3.1.3)
   enzyme: 6-phosophogluco-starch phosphatase, encoded by LOC104586172
   follows step 1
5. an exposed unphosphorylated, unbranched malto-oligosaccharide tail on amylopectin + n H2O => maltose + an exposed unphosphorylated, (α-1,6)-branched malto-oligosaccharide tail on amylopectin (EC 3.2.1.2)
   no enzyme is linked to this step in the database
   follows step 3
6. an exposed unphosphorylated, (α-1,6)-branched malto-oligosaccharide tail on amylopectin + n H2O => amylopectin + n linear malto-oligosaccharide (EC 3.2.1.68)
   no enzyme is linked to this step in the database
   follows step 7
7. a linear malto-oligosaccharide + H2O => a linear malto-oligosaccharide + maltose (EC 3.2.1.2)
   no enzyme is linked to this step in the database
8. a glucan + maltotriose <=> a glucan + D-glucopyranose (EC 2.4.1.25)
   no enzyme is linked to this step in the database
9. an exposed unphosphorylated, unbranched malto-oligosaccharide tail on amylopectin + n H2O => amylopectin + maltose (EC 3.2.1.2)
   no enzyme is linked to this step in the database
   follows step 3, 4

Genes (1): LOC104586172

Pathway name: starch degradation II

Identifier: PWY-6724
Synonyms: starch mobilization in chloroplast stroma; transitory starch degradation in chloroplast stroma; starch degradation in chloroplast stroma
Pathway class: Starch Degradation
Linked pathways: starch -> starch biosynthesis; D-GLUCOSE -> to cytosol -> sucrose biosynthesis I (from photosynthesis)
Evidence in the reference record: computational, experimental
References: PMID 12508068, 10907795, 15286293, 20443193, 11468361, 9750347, 9761796, 11359613, 12508060, 10652124, 20192737, 17631522, 20018599, 19141707

Summary (from the reference record of this pathway):
General Background Plants accumulate and mobilize starch in both photosynthetic tissue (leaves) and non-photosynthetic storage tissues (such as tuber and seed endosperm). In leaves, starch is synthesized during the light period and is degraded during the dark period. In storage tissues, starch is degraded during tuber sprouting and seed germinating. Except for seed endosperm where starch degradation occurs in an acellular tissue, starch degradation generally occurs in the plastids (chloroplast of leaves and amyloplast of tubers) where starch accumulates. Isoforms of the starch degradation enzymes are also found and in many cases abundant in extra-plastidic subcellular locations in leaves and tubers. Their physiological functions are not well understood [PMID 20192737]. About This Pathway In leaves, starch biosynthesis leads to the formation of granules in the chloroplast stroma during the light period and the granules are degraded during the dark period. The starch granules have very complex structures. Starch is composed of two different polyglucan chains, amylopectins and α-amyloses. The amylopectin chains form double helices that are tightly packed in layers of crystalline lamellae. Starch degradation must proceed from the outside of these granules and requires the disruption of the tight association between amylopectin chains [PMID 20192737]. Recent work has helped to reveal multiple enzymes that are involved in making the exterior polyglucan chains on the starch polymers more accessible to hydrolytic degradation. Notably, in Arabidopsis two enzymes, glucan, water dikinase (GWD) [PMID 16914145, 17666166] and phosphoglucan, water dikinase (PWD) [PMID 15686522, 15618411] sequentially catalyze the addition of phosphate to the C6 and then the C3 residues of glucosyl residues in the amylopectin chains to move them from an insoluble to a soluble state [PMID 19325165, 20192737]. The SEX4 glucan phosphatase can help to make these soluble chains better substrates for the hydrolytic activity of β-amylases by removing the phosphates residues [PMID 20192737]. β-amylases such as BAM3 remove maltose units from the α-1,4-linked unbranched chains of the amylopectin. Maltose is then transported out of the chloroplast for inclusion in various cytosolic sugar metabolism pathways. As BAM3 and other chloroplastic β-amylases release maltose from the exposed chains, they eventually encounter branch points introduced by α-1,6-linked glucosyl residues. Glucoses linked in this manner are not substrates for β-amylases so these enzymes cannot act on the exposed chains again until a debranching enzyme, such as isoamylase 3 (ISA3) removes the α-1,6 linkages. Chloroplastic β-amylases can then continue to release maltose units for export. Malto-oligosaccharide chains containing fewer than four glucosyl residues can be acted on by DPE1 or other chloroplastic disproportionating enzymes to release glucose. This glucose is also be transported to the cytosol for use in sugar metabolism [PMID 20192737]. Though it is not depicted in this pathway, Chloroplastic β-amylases enzymes also likey act on any α-1,4-linked-malto-oligosaccharide chains that are free in the stroma that contain at least four glucose residues [PMID 20192737]. In some species, including Chlamydomonas reinhardtii [PMID 17018036]and Oryza sativa (rice) [PMID 18621947], the malto-oligosaccharides may also be broken down to α-D-glucose 1-phosphate by malto-oligosaccharide phosphorylase enzymes (see reaction). Although a chloroplastic enzyme with this activity can be found in Arabidopsis (PHS1), there is no evidence that it actually participates in starch degradation in that species [PMID 15173560]. In general, the potential in planta role of these enzymes in starch degradation remains a matter of on-going debate and investigation [PMID 20192737].
